Organism: Cardamine hirsuta
Source: MapMan bin assignment (PLAZA 5.0)

Component (2):
CARHR107510, CARHR252770

Component (1):
CARHR085250

Component (1):
CARHR031950

MapMan bin: Coenzyme metabolism > iron-sulfur cluster assembly machinery > plastidial SUF system > assembly phase > SUF-BCD scaffold complex
Identifier: 7.11.1.1.1
Parent bin: Coenzyme metabolism > iron-sulfur cluster assembly machinery > plastidial SUF system > assembly phase
Child terms with annotated genes: Coenzyme metabolism > iron-sulfur cluster assembly machinery > plastidial SUF system > assembly phase > SUF-BCD scaffold complex > component SUF-B (2); Coenzyme metabolism > iron-sulfur cluster assembly machinery > plastidial SUF system > assembly phase > SUF-BCD scaffold complex > component SUF-C (1); Coenzyme metabolism > iron-sulfur cluster assembly machinery > plastidial SUF system > assembly phase > SUF-BCD scaffold complex > component SUF-D (1)
